Protoheme biosynthesis in Candidatus Reidiella endopervernicosa

Class: Porphyrin-containing compound metabolism. Proteins placed by automatic annotation (unreviewed entries).

Sub-pathway: protoheme from protoporphyrin-IX
Step 1 of 1: protoporphyrin ferrochelatase (EC 4.98.1.1); coproporphyrin ferrochelatase (EC 4.99.1.9). Genes: hemH (HUE57_04735, A0A6N0HTD6)
  heme b + 2 H(+) = protoporphyrin IX + Fe(2+) [RHEA:22584]
  Fe-coproporphyrin III + 2 H(+) = coproporphyrin III + Fe(2+) [RHEA:49572]
